CTP biosynthesis via de novo pathway in Syncephalastrum racemosum

Class: Pyrimidine metabolism. Proteins placed by automatic annotation (unreviewed entries).

Sub-pathway: CTP from UDP
Step 2 of 2: CTP synthase (glutamine hydrolyzing) (EC 6.3.4.2). Genes: BCR43DRAFT_468808 (A0A1X2HMJ2), BCR43DRAFT_561145 (A0A1X2HMT4)
  UTP + L-glutamine + ATP + H2O = CTP + L-glutamate + ADP + phosphate + 2 H(+) [RHEA:26426]
